Organism: Kalmanozyma brasiliensis GHG001. Proteins placed by automatic annotation (unreviewed entries).

Member: gluconokinase (EC 2.7.1.12). Genes: PSEUBRA_SCAF9g01308 (V5GEY7)
  D-gluconate + ATP = 6-phospho-D-gluconate + ADP + H(+) [RHEA:19433]

Pathway: D-gluconate degradation (carbohydrate acid metabolism) in Kalmanozyma brasiliensis GHG001.
